Heme O biosynthesis in Planobispora rosea

Class: Porphyrin-containing compound metabolism. Proteins placed by automatic annotation (unreviewed entries).

Sub-pathway: heme O from protoheme
Step 1 of 1: heme o synthase (EC 2.5.1.141). Genes: ctaB (Pro02_18850, A0A8J3WC51)
  heme b + (2E,6E)-farnesyl diphosphate + H2O = Fe(II)-heme o + diphosphate [RHEA:28070]
